L-histidine degradation into L-glutamate in Muricoccus roseus

Class: Amino-acid degradation. Proteins placed by automatic annotation (unreviewed entries).

Sub-pathway: N-formimidoyl-L-glutamate from L-histidine
Step 1 of 3: histidine ammonia-lyase (EC 4.3.1.3). Genes: hutH (SAMN02745194_01926, A0A1M6H4T2)
  L-histidine = trans-urocanate + NH4(+) [RHEA:21232]
Step 2 of 3: urocanate hydratase (EC 4.2.1.49). Genes: hutU (SAMN02745194_01925, A0A1M6H4J0)
  4-imidazolone-5-propanoate = trans-urocanate + H2O [RHEA:13101]
Step 3 of 3: imidazolonepropionase (EC 3.5.2.7). Genes: hutI (SAMN02745194_01927, A0A1M6H4R5)
  4-imidazolone-5-propanoate + H2O = N-formimidoyl-L-glutamate [RHEA:23660]
